Lipopolysaccharide biosynthesis in Porphyromonas macacae

Class: Bacterial outer membrane biogenesis. Proteins placed by automatic annotation (unreviewed entries).

Member: 3-deoxy-8-phosphooctulonate synthase (EC 2.5.1.55). Genes: HQ47_03175 (A0A0A2EES4)
  D-arabinose 5-phosphate + phosphoenolpyruvate + H2O = 3-deoxy-alpha-D-manno-2-octulosonate-8-phosphate + phosphate [RHEA:14053]
